# Acarbose and validamycin biosynthesis - Streptococcus sobrinus
KEGG pathway ssob00525
Organism: Streptococcus sobrinus (Prokaryotes > Bacteria > Bacilli > Streptococcus)
Derived from the reference map by orthology, which does not show that the pathway is active here.
Class: Metabolism > Biosynthesis of other secondary metabolites

[Reactions]
  D-Glucose 1-phosphate => dTDP-glucose. dTTP + D-Glucose 1-phosphate <=> Diphosphate + dTDP-glucose (R02328, EC 2.7.7.24). Catalysed by glucose-1-phosphate thymidylyltransferase: rfbA (DK181_03915).
  dTDP-glucose => dTDP-4-oxo-6-deoxy-D-glucose. dTDP-glucose <=> dTDP-4-oxo-6-deoxy-D-glucose + H2O (R06513, EC 4.2.1.46). Catalysed by dTDP-glucose 4,6-dehydratase: rfbB (DK181_03925).

[Compounds on the reference map, across all species]
D-Glucose 1-phosphate; dTDP-glucose; dTDP-4-amino-4,6-dideoxy-D-glucose; Acarbose; dTDP-4-oxo-6-deoxy-D-glucose; Validamycin A; 2-epi-5-epi-Valiolone; 2-epi-5-epi-Valiolone 7-phosphate; 5-epi-Valiolone 7-phosphate; 5-epi-Valiolone; 2-Keto-5-epi-valiolone; Valienone; Valienone 7-phosphate; Salbostatin; Cetoniacytone A; Validoxylamine A; alpha-D-Sedoheptulopyranose 7-phosphate; Acarbose 7IV-phosphate; 5-epi-Valiolol 7-phosphate; 1-epi-Valienol 7-phosphate; 1,7-Diphospho-1-epi-valienol; NDP-1-epi-valienol 7-phosphate; dTDP-acarviose-7-phosphate; 1-epi-Valienol 1-phosphate; NDP-1-epi-valienol; Salbostatin 6'-phosphate; Validamine 7-phosphate; Validone 7-phosphate; Validoxylamine A 7'-phosphate; 2-Amino-5-epi-valiolone; 2-Aminovalienone; Cetoniacytone B; Validamycin B; Valienol 1-phosphate; GDP-valienol; Valienol 7-phosphate

[Related pathways]
  Pentose phosphate pathway; Amino sugar and nucleotide sugar metabolism
